Organism: Candidatus Woesearchaeota archaeon, genome GCA_016432305.1 (Other_Archaea); 1 of 3 orthologous groups of one pathway present.

- ThrC, Threonine synthase (COG0498; EC 4.2.3.1): HYS32_03795 (QQG39280.1, 246 aa)
  O-phospho-L-homoserine + H2O = L-threonine + phosphate
Not found in this genome: ThrB (COG0083), SrkA (COG2334)

Pathway or system: Threonine biosynthesis.
